Organism: Mesorhizobium erdmanii. Proteins placed by automatic annotation (unreviewed entries).

Member: preQ1 synthase (EC 1.7.1.13). Genes: queF (EB233_22720, A0A6M7ULI9)
  7-aminomethyl-7-carbaguanine + 2 NADP(+) = 7-cyano-7-carbaguanine + 2 NADPH + 3 H(+) [RHEA:13409]
Member: tRNA-guanosine(34) preQ1 transglycosylase (EC 2.4.2.29). Genes: tgt (EB233_19055, A0A6M7UJI1)
  7-aminomethyl-7-carbaguanine + guanosine(34) in tRNA = 7-aminomethyl-7-carbaguanosine(34) in tRNA + guanine [RHEA:24104]
Member: S-adenosylmethionine:tRNA ribosyltransferase-isomerase (EC 2.4.99.17). Genes: queA (EB233_19045, A0A6M7UKI8)
  7-aminomethyl-7-carbaguanosine(34) in tRNA + S-adenosyl-L-methionine = epoxyqueuosine(34) in tRNA + adenine + L-methionine + 2 H(+) [RHEA:32155]
Member: epoxyqueuosine reductase (EC 1.17.99.6). Genes: queG (EB233_03865, A0A6M7URR1)
  epoxyqueuosine(34) in tRNA + AH2 = queuosine(34) in tRNA + A + H2O [RHEA:32159]

Pathway: tRNA-queuosine biosynthesis (trna modification) in Mesorhizobium erdmanii.
